Ubiquinone biosynthesis in Fusarium acutatum

Class: Cofactor biosynthesis. Proteins placed by automatic annotation (unreviewed entries).

Member: 2-methoxy-6-polyprenyl-1,4-benzoquinol methylase (EC 2.1.1.201). Genes: COQ5 (FACUT_6448, A0A8H4JRW6)
  a 2-methoxy-6-(all-trans-polyprenyl)benzene-1,4-diol + S-adenosyl-L-methionine = a 5-methoxy-2-methyl-3-(all-trans-polyprenyl)benzene-1,4-diol + S-adenosyl-L-homocysteine + H(+) [RHEA:28286]
Member: 3-demethylubiquinol 3-O-methyltransferase (EC 2.1.1.64); polyprenyldihydroxybenzoate methyltransferase (EC 2.1.1.114). Genes: COQ3 (FACUT_10938, A0A8H4JE40)
  a 3-demethylubiquinol + S-adenosyl-L-methionine = a ubiquinol + S-adenosyl-L-homocysteine + H(+) [RHEA:44380]
  a 3-demethylubiquinone + S-adenosyl-L-methionine = a ubiquinone + S-adenosyl-L-homocysteine [RHEA:81215]
  a 3,4-dihydroxy-5-(all-trans-polyprenyl)benzoate + S-adenosyl-L-methionine = a 4-hydroxy-3-methoxy-5-(all-trans-polyprenyl)benzoate + S-adenosyl-L-homocysteine + H(+) [RHEA:44452]
Member: 4-hydroxybenzoate polyprenyltransferase (EC 2.5.1.39). Genes: FACUT_6076 (A0A8H4JRP2)
  an all-trans-polyprenyl diphosphate + 4-hydroxybenzoate = a 4-hydroxy-3-(all-trans-polyprenyl)benzoate + diphosphate [RHEA:44504]
Member: 3-demethoxyubiquinol 3-hydroxylase (EC 1.14.99.60). Genes: COQ7 (FACUT_4642, A0A8H4NUQ2)
  a 5-methoxy-2-methyl-3-(all-trans-polyprenyl)benzene-1,4-diol + AH2 + O2 = a 3-demethylubiquinol + A + H2O [RHEA:50908]
Member: 4-hydroxy-3-methoxy-5-polyprenylbenzoate decarboxylase (EC 4.1.1.130). Genes: COQ4 (FACUT_2604, A0A8H4NRL2)
  a 4-hydroxy-3-methoxy-5-(all-trans-polyprenyl)benzoate + H(+) = a 2-methoxy-6-(all-trans-polyprenyl)phenol + CO2 [RHEA:81179]
Member: 2-methoxy-6-polyprenylphenol 4-hydroxylase (EC 1.14.15.46); 4-hydroxy-3-polyprenylbenzoate 5-hydroxylase (EC 1.14.15.45). Genes: COQ6 (FACUT_11449, A0A8H4JD47)
  a 2-methoxy-6-(all-trans-polyprenyl)phenol + 2 reduced [2Fe-2S]-[ferredoxin] + O2 + 2 H(+) = a 2-methoxy-6-(all-trans-polyprenyl)benzene-1,4-diol + 2 oxidized [2Fe-2S]-[ferredoxin] + H2O [RHEA:81183]
  a 4-hydroxy-3-(all-trans-polyprenyl)benzoate + 2 reduced [2Fe-2S]-[ferredoxin] + O2 + 2 H(+) = a 3,4-dihydroxy-5-(all-trans-polyprenyl)benzoate + 2 oxidized [2Fe-2S]-[ferredoxin] + H2O [RHEA:81195]
Other members. Genes: FACUT_4918 (A0A8H4JUY5)
